MapMan bin: Cell wall organisation > lignin > monolignol glycosylation and deglycosylation > coniferin beta-glucosidase
Species: Tarenaya hassleriana
Database: MapMan bin assignment (PLAZA 5.0)
Identifier: 21.6.3.2
Parent bin: Cell wall organisation > lignin > monolignol glycosylation and deglycosylation

Genes assigned to this bin (1):
- THA.LOC104809512
